Fatty acid biosynthesis in Novosphingobium resinovorum

Class: Lipid metabolism. Proteins placed by automatic annotation (unreviewed entries).

Member: enoyl-[acyl-carrier-protein] reductase (NADH) (EC 1.3.1.9). Genes: BES08_30920 (A0A031JTB4), BES08_13905 (A0A031JYH8), BES08_27180 (A0A1D8AEM1)
  a 2,3-saturated acyl-[ACP] + NAD(+) = a (2E)-enoyl-[ACP] + NADH + H(+) [RHEA:10240]
Member: beta-ketoacyl-[acyl-carrier-protein] synthase III (EC 2.3.1.180). Genes: fabH (BES08_05185, A0A1D8A2B8)
  malonyl-[ACP] + acetyl-CoA + H(+) = 3-oxobutanoyl-[ACP] + CO2 + CoA [RHEA:12080]
Member: 3-oxoacyl-[acyl-carrier-protein] reductase (EC 1.1.1.100). Genes: BES08_01865 (A0A031K7K7)
  a (3R)-hydroxyacyl-[ACP] + NADP(+) = a 3-oxoacyl-[ACP] + NADPH + H(+) [RHEA:17397]
Member: beta-ketoacyl-[acyl-carrier-protein] synthase I (EC 2.3.1.41); beta-ketoacyl-[acyl-carrier-protein] synthase II (EC 2.3.1.179). Genes: BES08_07380 (A0A031K3Y8)
  a fatty acyl-[ACP] + malonyl-[ACP] + H(+) = a 3-oxoacyl-[ACP] + holo-[ACP] + CO2 [RHEA:22836]
  (9Z)-hexadecenoyl-[ACP] + malonyl-[ACP] + H(+) = 3-oxo-(11Z)-octadecenoyl-[ACP] + holo-[ACP] + CO2 [RHEA:55040]
Other members. Genes: BES08_23045 (A0A031JET6), acpP (BES08_07385, A0A031K4I2), BES08_00765 (A0A1D8A064)
